Other glycan degradation - Rahnella inusitata
KEGG pathway riu00511
Organism: Rahnella inusitata (Prokaryotes > Bacteria > Enterobacteria > Rahnella)
The steps and any description are KEGG's general ones. This genome's genes are matched to them by orthology.
Class: Metabolism > Glycan biosynthesis and metabolism

[Genes]
- I2123_19440: beta-galactosidase [K01190; EC 3.2.1.23]
- ebgA (I2123_02595): beta-galactosidase subunit alpha [K12111; EC 3.2.1.23]
- I2123_02590: beta-galactosidase subunit beta [K12112]
- I2123_04680: beta-N-acetylhexosaminidase [K12373; EC 3.2.1.52]
